Organism: Flaviflexus ciconiae. Proteins placed by automatic annotation (unreviewed entries).

Sub-pathway: L-tryptophan from chorismate
Step 2 of 5: anthranilate phosphoribosyltransferase (EC 2.4.2.18). Genes: trpD (EJ997_02390, A0A3Q9G0T1)
  N-(5-phospho-beta-D-ribosyl)anthranilate + diphosphate = 5-phospho-alpha-D-ribose 1-diphosphate + anthranilate [RHEA:11768]
Step 5 of 5: tryptophan synthase (EC 4.2.1.20). Genes: trpB (EJ997_03985, A0A3Q9G354), trpA (EJ997_03980, A0A3S9PW93)
  (1S,2R)-1-C-(indol-3-yl)glycerol 3-phosphate + L-serine = D-glyceraldehyde 3-phosphate + L-tryptophan + H2O [RHEA:10532]

Pathway: L-tryptophan biosynthesis (amino-acid biosynthesis) in Flaviflexus ciconiae.
